Nitrate reduction (assimilation) in Devosia insulae DS-56

Class: Nitrogen metabolism. Proteins placed by automatic annotation (unreviewed entries).

Other members. Genes: VW23_023965 (A0A1E5XMY9)
